FAD biosynthesis in Salana multivorans

Class: Cofactor biosynthesis. Proteins placed by automatic annotation (unreviewed entries).

Sub-pathway: FAD from FMN
Step 1 of 1: FAD synthase (EC 2.7.7.2); riboflavin kinase (EC 2.7.1.26). Genes: EDD28_3329 (A0A3N2D2A5)
  FMN + ATP + H(+) = FAD + diphosphate [RHEA:17237]
  riboflavin + ATP = FMN + ADP + H(+) [RHEA:14357]
